N(7)-methylguanine-tRNA biosynthesis in Batrachochytrium dendrobatidis JAM81

Class: tRNA modification. Proteins placed by automatic annotation (unreviewed entries).

Other members. Genes: BATDEDRAFT_24600 (F4P1U1)
